Organism: Methylocystis parvus. Proteins placed by automatic annotation (unreviewed entries).

Sub-pathway: NH(3) and pyruvate from L-alanine
Step 1 of 1: alanine dehydrogenase (EC 1.4.1.1). Genes: ald (F7D14_11240, A0A6B8M9N6)
  L-alanine + NAD(+) + H2O = pyruvate + NH4(+) + NADH + H(+) [RHEA:18405]

Pathway: L-alanine degradation via dehydrogenase pathway (amino-acid degradation) in Methylocystis parvus.
